Guanine degradation in Symbiodinium pilosum

Class: Purine metabolism. Proteins placed by automatic annotation (unreviewed entries).

Sub-pathway: xanthine from guanine
Step 1 of 1: guanine deaminase (EC 3.5.4.3). Genes: guaD (SPIL2461_LOCUS16744, A0A812VKK0)
  guanine + H2O + H(+) = xanthine + NH4(+) [RHEA:14665]
